Organism: Oryza brachyantha
Source: MapMan bin assignment (PLAZA 5.0)

Component (1):
LOC102712301

Component (1):
LOC102706993

MapMan bin: DNA damage response > homologous recombination repair (HR) > Smc5-Smc6 complex > NSE5-NSE6 subcomplex
Identifier: 14.3.6.3
Parent bin: DNA damage response > homologous recombination repair (HR) > Smc5-Smc6 complex
Child terms with annotated genes: DNA damage response > homologous recombination repair (HR) > Smc5-Smc6 complex > NSE5-NSE6 subcomplex > component NSE5 (1); DNA damage response > homologous recombination repair (HR) > Smc5-Smc6 complex > NSE5-NSE6 subcomplex > component NSE6/SNI1 (1)
